Organism: Crenobacter luteus. Proteins placed by automatic annotation (unreviewed entries).

Sub-pathway: XMP from xanthine
Step 1 of 1: xanthine phosphoribosyltransferase (EC 2.4.2.22). Genes: xpt (AVW16_08985, A0A163CVR2)
  XMP + diphosphate = xanthine + 5-phospho-alpha-D-ribose 1-diphosphate [RHEA:10800]

Pathway: XMP biosynthesis via salvage pathway (purine metabolism) in Crenobacter luteus.
